Heme A biosynthesis in Peribacillus asahii

Class: Porphyrin-containing compound metabolism. Proteins placed by automatic annotation (unreviewed entries).

Sub-pathway: heme A from heme O
Step 1 of 1: heme a synthase (EC 1.17.99.9). Genes: ctaA (D1953_05610, A0A398BBW9)
  Fe(II)-heme o + 2 A + H2O = Fe(II)-heme a + 2 AH2 [RHEA:63388]
